A KEGG organism pathway
Organism: Candidatus Beckwithbacteria bacterium GW2011_GWC1_49_16 (Prokaryotes > Bacteria > Bacteria incertae sedis > Bacteria candidate phyla)
Projected from a reference pathway through KEGG orthologs, so not all of it need apply to this organism.

## Reactions
* Sedoheptulose 7-phosphate <=> D-glycero-beta-D-manno-Heptose 7-phosphate (R05645, EC 5.3.1.28). Catalysed by D-sedoheptulose 7-phosphate isomerase: UY43_C0001G0763.
* D-glycero-beta-D-manno-Heptose 1,7-bisphosphate => D-glycero-beta-D-manno-Heptose 1-phosphate. D-glycero-beta-D-manno-Heptose 1,7-bisphosphate + H2O <=> D-glycero-beta-D-manno-Heptose 1-phosphate + Orthophosphate (R05647, EC 3.1.3.82). Catalysed by D-glycero-D-manno-heptose 1,7-bisphosphate phosphatase: UY43_C0001G0761.
* Sedoheptulose 7-phosphate <=> D-glycero-alpha-D-manno-Heptose 7-phosphate (R09769, EC 5.3.1.28). Catalysed by D-sedoheptulose 7-phosphate isomerase: UY43_C0001G0763.
* D-glycero-alpha-D-manno-Heptose 7-phosphate => D-glycero-alpha-D-manno-Heptose 1,7-bisphosphate. D-glycero-alpha-D-manno-Heptose 7-phosphate + ATP <=> D-glycero-alpha-D-manno-Heptose 1,7-bisphosphate + ADP (R09770, EC 2.7.1.168). Catalysed by D-glycero-alpha-D-manno-heptose-7-phosphate kinase: UY43_C0001G0762.
* D-glycero-alpha-D-manno-Heptose 1,7-bisphosphate => D-glycero-alpha-D-manno-Heptose 1-phosphate. D-glycero-alpha-D-manno-Heptose 1,7-bisphosphate + H2O <=> D-glycero-alpha-D-manno-Heptose 1-phosphate + Orthophosphate (R09771, EC 3.1.3.83). Catalysed by D-glycero-D-manno-heptose 1,7-bisphosphate phosphatase: UY43_C0001G0761.

This pathway is Lipopolysaccharide biosynthesis - Candidatus Beckwithbacteria bacterium GW2011_GWC1_49_16.
KEGG pathway mib00540
Class: Metabolism > Glycan biosynthesis and metabolism
